A KEGG organism pathway
Organism: Megalodesulfovibrio gigas (Prokaryotes > Bacteria > Thermodesulfobacteriota > Megalodesulfovibrio)
Genes are placed on KEGG's reference pathway by orthology. The organism may not use every step.

## Reaction sequence 1
1) Acetyl-CoA <=> Acetyl phosphate. Acetyl-CoA + Orthophosphate <=> CoA + Acetyl phosphate (R00230, EC 2.3.1.8). Catalysed by phosphate acetyltransferase: DGI_1420.
2) Acetyl phosphate <=> Acetate. ATP + Acetate <=> ADP + Acetyl phosphate (R00315, EC 2.7.2.1). Catalysed by acetate kinase: DGI_1419.

## Further reactions
* L-Alanine <=> Pyruvate. L-Alanine + NAD+ + H2O <=> Pyruvate + Ammonia + NADH + H+ (R00396, EC 1.4.1.1). Catalysed by alanine dehydrogenase: DGI_1796, DGI_1888.

The pathway described above: Taurine and hypotaurine metabolism - Megalodesulfovibrio gigas
KEGG pathway dgg00430
Class: Metabolism > Metabolism of other amino acids

## Modules complete in this genome
* Phosphate acetyltransferase-acetate kinase pathway, acetyl-CoA => acetate (M00579)
